Citrate cycle (TCA cycle) - Burkholderiales bacterium YL45
KEGG pathway bbay00020
Organism: Burkholderiales bacterium YL45 (Prokaryotes > Bacteria > Betaproteobacteria > unclassified Burkholderiales)
Projected from a reference pathway through KEGG orthologs, so not all of it need apply to this organism.
Class: Metabolism > Carbohydrate metabolism

## Citrate cycle, second carbon oxidation, 2-oxoglutarate => oxaloacetate (module M00011, partly present)
1. 2-Oxoglutarate + Enzyme N6-(lipoyl)lysine => [Dihydrolipoyllysine-residue succinyltransferase] S-succinyldihydrolipoyllysine. 2-Oxoglutarate + Thiamin diphosphate <=> 3-Carboxy-1-hydroxypropyl-ThPP + CO2 (R00621, EC 1.2.4.2). Catalysed by 2-oxoglutarate dehydrogenase E1 component: A4V04_02970. Then: 3-Carboxy-1-hydroxypropyl-ThPP + Enzyme N6-(lipoyl)lysine <=> [Dihydrolipoyllysine-residue succinyltransferase] S-succinyldihydrolipoyllysine + Thiamin diphosphate (R03316, EC 1.2.4.2). Catalysed by 2-oxoglutarate dehydrogenase E1 component: A4V04_02970. Alternatively: 2-Oxoglutarate + Enzyme N6-(lipoyl)lysine <=> [Dihydrolipoyllysine-residue succinyltransferase] S-succinyldihydrolipoyllysine + CO2 (R01700, EC 1.2.4.2). Catalysed by 2-oxoglutarate dehydrogenase E1 component: A4V04_02970.
2. [Dihydrolipoyllysine-residue succinyltransferase] S-succinyldihydrolipoyllysine <=> Succinyl-CoA + Enzyme N6-(dihydrolipoyl)lysine. Succinyl-CoA + Enzyme N6-(dihydrolipoyl)lysine <=> CoA + [Dihydrolipoyllysine-residue succinyltransferase] S-succinyldihydrolipoyllysine (R02570, EC 2.3.1.61). Catalysed by 2-oxoglutarate dehydrogenase E2 component (dihydrolipoamide succinyltransferase): A4V04_02975.
3. Enzyme N6-(dihydrolipoyl)lysine <=> Enzyme N6-(lipoyl)lysine. Enzyme N6-(dihydrolipoyl)lysine + NAD+ <=> Enzyme N6-(lipoyl)lysine + NADH + H+ (R07618, EC 1.8.1.4). Catalysed by dihydrolipoyl dehydrogenase: A4V04_02980.
4. Succinyl-CoA <=> Succinate. ATP + Succinate + CoA <=> ADP + Orthophosphate + Succinyl-CoA (R00405, EC 6.2.1.5). Catalysed by succinyl-CoA synthetase alpha subunit: A4V04_12335; succinyl-CoA synthetase beta subunit: A4V04_12340.
5. Succinate <=> Fumarate. Quinone + Succinate <=> Hydroquinone + Fumarate (R02164, EC 1.3.5.1). Catalysed by succinate dehydrogenase flavoprotein subunit: A4V04_04230; succinate dehydrogenase iron-sulfur subunit: frdB (A4V04_04235); succinate dehydrogenase subunit C: A4V04_07765.
6. Fumarate <=> (S)-Malate. (S)-Malate <=> Fumarate + H2O (R01082, EC 4.2.1.2). Catalysed by fumarate hydratase, class I: A4V04_05440; fumarate hydratase, class II: A4V04_01585, A4V04_09710, A4V04_11745.
7. (S)-Malate <=> Oxaloacetate. (S)-Malate + NAD+ <=> Oxaloacetate + NADH + H+ (R00342, EC 1.1.1.37). Catalysed by malate dehydrogenase: A4V04_02935.

## Further reactions
  Pyruvate <=> Acetyl-CoA. 2 Reduced ferredoxin + Acetyl-CoA + CO2 + 2 H+ <=> 2 Oxidized ferredoxin + Pyruvate + CoA (R01196, EC 1.2.7.1). Catalysed by pyruvate ferredoxin oxidoreductase alpha subunit: porA (A4V04_03710); pyruvate ferredoxin oxidoreductase beta subunit: A4V04_03705; pyruvate ferredoxin oxidoreductase gamma subunit: A4V04_03715.
  Oxaloacetate => Phosphoenolpyruvate. ATP + Oxaloacetate <=> ADP + Phosphoenolpyruvate + CO2 (R00341, EC 4.1.1.49). Catalysed by phosphoenolpyruvate carboxykinase (ATP): A4V04_05105.

## Modules complete in this genome
  Gluconeogenesis, oxaloacetate => fructose-6P (M00003)
